Organism: Tarenaya hassleriana
Source: MapMan bin assignment (PLAZA 5.0)

Genes assigned to this bin (8):
THA.LOC104799909, THA.LOC104806570, THA.LOC104806707, THA.LOC104807947, THA.LOC104811849, THA.LOC104812831, THA.LOC104820328, THA.LOC104827759

MapMan bin: Vesicle trafficking > post-Golgi trafficking > coat protein recruiting > ARF-GTPase activation > class II ARF-GAP protein
Identifier: 22.3.2.3.2
Parent bin: Vesicle trafficking > post-Golgi trafficking > coat protein recruiting > ARF-GTPase activation
